# Pikfyve
Organism: Rattus norvegicus (translated from human by orthology)
Modification: phosphorylation
Evidence: text mining, prediction, high-throughput screens or automatic expansion of pathway diagrams; not curated as such by hand; the effect may be indirect

Proteins and sites reported downstream:
Eif4ebp1: Ser6 [REACH; PMID 35275098]